Lipoprotein biosynthesis (diacylglyceryl transfer) in Maribacter aquivivus

Class: Protein modification. Proteins placed by automatic annotation (unreviewed entries).

Member: phosphatidylglycerol--prolipoprotein diacylglyceryl transferase (EC 2.5.1.145). Genes: lgt (SAMN04488007_1607, A0A1M6MIX4)
  L-cysteinyl-[prolipoprotein] + a 1,2-diacyl-sn-glycero-3-phospho-(1'-sn-glycerol) = an S-1,2-diacyl-sn-glyceryl-L-cysteinyl-[prolipoprotein] + sn-glycerol 1-phosphate + H(+) [RHEA:56712]
